Saccharomyces_eubayanus (Yeast-Species-GEMs, models): Monobactam biosynthesis
Organism: Saccharomyces eubayanus
3 reactions and 3 genes.

- ATP + L-aspartate => 4-phospho-L-aspartate + ADP in the cytoplasm. aspartate kinase (EC 2.7.2.4), encoded by A0A0L8RLG6_SACEU. KEGG R00480; MetaNetX MNXR96085.
- 4-phospho-L-aspartate + H+ + NADPH => L-aspartate 4-semialdehyde + NADP(+) + phosphate in the cytoplasm. aspartate-semialdehyde dehydrogenase (EC 1.2.1.11), encoded by A0A0L8RNF4_SACEU. KEGG R02291; MetaNetX MNXR96039.
- ATP + H+ + sulphate => 5'-adenylyl sulfate + diphosphate in the cytoplasm. sulfate adenylyltransferase (EC 2.7.7.4), encoded by A0A0L8RGN5_SACEU. KEGG R00529; MetaNetX MNXR104240.

Genes: A0A0L8RLG6_SACEU, A0A0L8RNF4_SACEU, A0A0L8RGN5_SACEU